GMP biosynthesis in Trametes cinnabarina

Class: Purine metabolism. Proteins placed by automatic annotation (unreviewed entries).

Sub-pathway: GMP from XMP (L-Gln route)
Step 1 of 1: GMP synthase (glutamine-hydrolyzing) (EC 6.3.5.2). Genes: BN946_scf184828.g10 (A0A060SJT4)
  XMP + L-glutamine + ATP + H2O = GMP + L-glutamate + AMP + diphosphate + 2 H(+) [RHEA:11680]
